Organism: Panicum hallii
Source: MapMan bin assignment (PLAZA 5.0)

Genes assigned to this bin (3):
- Pahal.9G465100
- Pahal.9G627500
- Pahal.3G303700

MapMan bin: Protein homeostasis > protein quality control > ribosome-associated chaperone activities > NAC chaperone heterodimer > subunit alpha
Identifier: 19.1.2.1.1
Parent bin: Protein homeostasis > protein quality control > ribosome-associated chaperone activities > NAC chaperone heterodimer
